# Phytohormone action > brassinosteroid > biosynthesis > steroid 5-alpha-reductase (DET2)

Organism: Cucumis sativus L.
Source: MapMan bin assignment (PLAZA 5.0)

Genes assigned to this bin (1):
- CsaV3_3G034190

Identifier: 11.3.1.3
Parent bin: Phytohormone action > brassinosteroid > biosynthesis
